Organism: Effusibacillus dendaii. Proteins placed by automatic annotation (unreviewed entries).

Sub-pathway: 2-oxobutanoate from L-threonine
Step 1 of 1: threonine ammonia-lyase (EC 4.3.1.19). Genes: skT53_34560 (A0A7I8DKM7)
  L-threonine = 2-oxobutanoate + NH4(+) [RHEA:22108]

Sub-pathway: L-isoleucine from 2-oxobutanoate
Step 1 of 4: acetolactate synthase (EC 2.2.1.6). Genes: ilvH (skT53_30970, A0A7I8DFM4), ilvB (skT53_30960, A0A7I8DJR7)
  2 pyruvate + H(+) = (2S)-2-acetolactate + CO2 [RHEA:25249]
Step 2 of 4: ketol-acid reductoisomerase (NADP(+)) (EC 1.1.1.86); ketol-acid reductoisomerase [NAD(P)(+)] (EC 1.1.1.383). Genes: ilvC2 (skT53_30980, A0A7I8DD20)
  (2R)-2,3-dihydroxy-3-methylbutanoate + NADP(+) = (2S)-2-acetolactate + NADPH + H(+) [RHEA:22068]
  (2R,3R)-2,3-dihydroxy-3-methylpentanoate + NADP(+) = (S)-2-ethyl-2-hydroxy-3-oxobutanoate + NADPH + H(+) [RHEA:13493]
Step 3 of 4: dihydroxy-acid dehydratase (EC 4.2.1.9). Genes: ilvD_2 (skT53_30900, A0A7I8DDE0)
  (2R,3R)-2,3-dihydroxy-3-methylpentanoate = (S)-3-methyl-2-oxopentanoate + H2O [RHEA:27694]
  (2R)-2,3-dihydroxy-3-methylbutanoate = 3-methyl-2-oxobutanoate + H2O [RHEA:24809]
Step 4 of 4: branched-chain-amino-acid transaminase (EC 2.6.1.42). Genes: ilvE (skT53_30950, A0A7I8DHK0)
  L-leucine + 2-oxoglutarate = 4-methyl-2-oxopentanoate + L-glutamate [RHEA:18321]
  L-valine + 2-oxoglutarate = 3-methyl-2-oxobutanoate + L-glutamate [RHEA:24813]
  L-isoleucine + 2-oxoglutarate = (S)-3-methyl-2-oxopentanoate + L-glutamate [RHEA:24801]

Pathway: L-isoleucine biosynthesis (amino-acid biosynthesis) in Effusibacillus dendaii.
